Lipids in Brachybacterium phenoliresistens W13A50
Subsystem of EMBL GEMs Brachybacterium phenoliresistens W13A50, a genome-scale metabolic model of Brachybacterium phenoliresistens W13A50. It holds 4 reactions and 1 gene.
The model file names no subsystems; reactions are grouped by the subsystem or pathway that their identifiers have in BiGG, VMH, KEGG or MetaCyc, so a group may be only a fragment of its pathway.

reaction | equation | compartment | EC | gene rule | PMID
Acetyl CoA C acyltransferase  decanoyl CoA | Acetyl-CoA + Decanoyl CoA <=> 3-Oxododecanoyl-CoA + CoA | cytosol | 2.3.1.16 | WP_038373446.1 | -
Acetyl CoA C acyltransferase  dodecanoyl CoA | Acetyl-CoA + Dodecanoyl CoA n C120CoA <=> 3-Oxotetradecanoyl-CoA + CoA | cytosol | - | WP_038373446.1 | -
Acyl CoA dehydrogenase  decanoyl CoA | NAD+ + Decanoyl CoA <=> Trans-Dec-2-enoyl-CoA + H+ + NADH | cytosol | 1.1.1, 1.3.99.3 | - | -
Acyl CoA dehydrogenase  dodecanoyl CoA | NAD+ + Dodecanoyl CoA n C120CoA <=> H+ + NADH + Trans Dodec 2 enoyl CoA | cytosol | - | - | -